A KEGG organism pathway
Organism: Alicyclobacillus curvatus (Prokaryotes > Bacteria > Bacilli > Alicyclobacillus)
Projected from a reference pathway through KEGG orthologs, so not all of it need apply to this organism.

## Reaction sequence 1 (genes listed for only part of it)
Step 1: D-Glucose 1-phosphate => UDP-glucose. Reaction R00289. No gene is listed for this step.
Step 2: UDP-glucose => UDP-6-sulfoquinovose. UDP-glucose + Sulfite <=> UDP-6-sulfoquinovose + H2O (R05775, EC 3.13.1.1). Catalysed by UDP-sulfoquinovose synthase: JZ785_08505.
Step 3: UDP-6-sulfoquinovose + 1,2-Diacyl-sn-glycerol => Sulfoquinovosyldiacylglycerol. UDP-6-sulfoquinovose + 1,2-Diacyl-sn-glycerol <=> Sulfoquinovosyldiacylglycerol + UDP (R06867). Catalysed by sulfoquinovosyltransferase: JZ785_08500.

## Further reactions
* 1-Acyl-sn-glycerol 3-phosphate => Phosphatidate. Phosphatidate + CoA <=> 1-Acyl-sn-glycerol 3-phosphate + Acyl-CoA (R02241, EC 2.3.1.51). Catalysed by 1-acyl-sn-glycerol-3-phosphate acyltransferase: JZ785_06115.
* Glycerol => sn-Glycerol 3-phosphate. ATP + Glycerol <=> ADP + sn-Glycerol 3-phosphate (R00847, EC 2.7.1.30). Catalysed by glycerol kinase: glpK (JZ785_22795).
* Acyl phosphate + sn-Glycerol 3-phosphate => 1-Acyl-sn-glycerol 3-phosphate. Acyl phosphate + sn-Glycerol 3-phosphate <=> 1-Acyl-sn-glycerol 3-phosphate + Orthophosphate (R12241, EC 2.3.1.275). Catalysed by acyl phosphate:glycerol-3-phosphate acyltransferase: plsY (JZ785_06140).
* 1,2-Diacyl-sn-glycerol => Phosphatidate. ATP + 1,2-Diacyl-sn-glycerol <=> ADP + Phosphatidate (R02240, EC 2.7.1.107). Catalysed by diacylglycerol kinase (ATP): JZ785_01535.
* 1,2-Diacyl-sn-glycerol => 3-D-Glucosyl-1,2-diacylglycerol. UDP-glucose + 1,2-Diacyl-sn-glycerol <=> UDP + 3-D-Glucosyl-1,2-diacylglycerol (R02689, EC 2.4.1.315). Catalysed by processive 1,2-diacylglycerol beta-glucosyltransferase: JZ785_14580, JZ785_16145, JZ785_19700.
* 3-D-Glucosyl-1,2-diacylglycerol => Diglucosyldiacylglycerol. 3-D-Glucosyl-1,2-diacylglycerol + UDP-glucose <=> Diglucosyldiacylglycerol + UDP (R04377, EC 2.4.1.315). Catalysed by processive 1,2-diacylglycerol beta-glucosyltransferase: JZ785_14580, JZ785_16145, JZ785_19700.
* Digalactosyl-diacylglycerol => 1,2-Diacyl-3-beta-D-galactosyl-sn-glycerol. Digalactosyl-diacylglycerol + H2O <=> 1,2-Diacyl-3-beta-D-galactosyl-sn-glycerol + D-Galactose (R04470, EC 3.2.1.22). Catalysed by alpha-galactosidase: JZ785_10160; alpha-galactosidase: JZ785_22585, JZ785_25170.
* D-Glyceraldehyde <=> D-Glycerate. D-Glyceraldehyde + NAD+ + H2O <=> D-Glycerate + NADH + H+ (R01752, EC 1.2.1.3). Catalysed by aldehyde dehydrogenase (NAD+): JZ785_07340.
* D-Glycerate => 2-Phospho-D-glycerate. D-Glycerate + ATP <=> 2-Phospho-D-glycerate + ADP (R08572, EC 2.7.1.165). Catalysed by glycerate 2-kinase: JZ785_22275.
* Acyl-[acyl-carrier protein] => Acyl phosphate. Acyl-[acyl-carrier protein] + Orthophosphate <=> Acyl phosphate + Acyl-carrier protein (R12240, EC 2.3.1.274). Catalysed by phosphate acyltransferase: plsX (JZ785_08440).

The pathway described above: Glycerolipid metabolism - Alicyclobacillus curvatus
KEGG pathway acur00561
Class: Metabolism > Lipid metabolism
